Platelet activation - Acinonyx jubatus (cheetah)
KEGG pathway aju04611
Organism: Acinonyx jubatus (cheetah) (Eukaryotes > Animals > Mammals > Carnivora)
Projected from a reference pathway through KEGG orthologs, so not all of it need apply to this organism.
Class: Organismal Systems > Immune system

Platelets play a key and beneficial role for primary hemostasis on the disruption of the integrity of vessel wall. Platelet adhesion and activation at sites of vascular wall injury is initiated by adhesion to adhesive macromolecules, such as collagen and von Willebrand factor (vWF), or by soluble platelet agonists, such as ADP, thrombin, and thromboxane A2. Different receptors are stimulated by various agonists, almost converging in increasing intracellular Ca2+ concentration that stimulate platelet shape change and granule secretion and ultimately induce the "inside-out" signaling process leading to activation of the ligand-binding function of integrin alpha IIb beta 3. Binding of alpha IIb beta 3 to its ligands, mainly fibrinogen, mediates platelet adhesion and aggregation and triggers "outside-in" signaling, resulting in platelet spreading, additional granule secretion, stabilization of platelet adhesion and aggregation, and clot retraction.

[Interactions and regulation (reference wiring, genes placed by orthology)]
Thromboxane A2 activates TBXA2R.
TBXA2R activates GNA13 and GNAQ.
GNA13 activates ARHGEF1/ARHGEF12.
ARHGEF1/ARHGEF12 activates RHOA.
RHOA activates ROCK1/ROCK2.
ROCK1/ROCK2 activates PPP1CC group (PPP1CC, PPP1CB, PPP1CA, PPP1R12A) by phosphorylation.
PPP1CC group activates 106971575 [MYL12]/106971576 [MYL12] by dephosphorylation.
GNAQ activates PLCB2 group (PLCB2, PLCB4, PLCB1, PLCB3).
PLCB2 group activates D-myo-Inositol 1,4,5-trisphosphate and Diacylglycerol.
D-myo-Inositol 1,4,5-trisphosphate activates ITPR1/ITPR2/ITPR3.
Diacylglycerol activates PRKCZ/PRKCI and RASGRP1/RASGRP2.
RASGRP1/RASGRP2 activates RAP1A/RAP1B.
RASGRP1/RASGRP2 indirectly activates PLA2G4E group (PLA2G4E, PLA2G4F, PLA2G4D, PLA2G4A, 106968514 [PLA2G4]).
RAP1A/RAP1B activates APBB1IP.
APBB1IP activates TLN1/TLN2.
TLN1/TLN2 activates ITGA2B/ITGB3.
ITGA2B/ITGB3 activates GNA13.
ITGA2B/ITGB3 binds FGA/FGB/FGG.
GNA13 activates SRC.
SRC activates ARHGAP35 by phosphorylation.
ARHGAP35 inhibits RHOA.
PLA2G4E group activates Arachidonate.
PRKCZ/PRKCI activates RAP1A/RAP1B.
F2 activates F2RL3.
F2RL3 activates GNA13 and GNAQ.
ATP activates P2RX1.
STIM1 indirectly activates ORAI1.
ADP activates P2RX1, P2RY1 and P2RY12.
P2RY1 activates GNAQ.
P2RY12 activates GNAI3/GNAI1.
GNAI3/GNAI1 activates PIK3CG/PIK3R6/PIK3R5.
GNAI3/GNAI1 inhibits ADCY1 group (ADCY1, ADCY2, ADCY3, ADCY4, ADCY5, ADCY6, ADCY7, ADCY8, ADCY9).
ADCY1 group activates 3',5'-Cyclic AMP.
3',5'-Cyclic AMP inhibits ITPR1/ITPR2/ITPR3.
3',5'-Cyclic AMP activates PRKACB/PRKACA.
PRKACB/PRKACA activates VASP by phosphorylation.
VASP activates ACTB/ACTG1.
ACTB/ACTG1 activates ITGA2B/ITGB3.
Calcium cation activates MYLK3 group (MYLK3, MYLK4, MYLK, MYLK2) and RASGRP1/RASGRP2.
MYLK3 group activates 106971575 [MYL12]/106971576 [MYL12] by phosphorylation.
FERMT3 activates ITGA2B/ITGB3.
COL1A2/COL1A1/COL3A1 activates GP6 and ITGA2/ITGB1.
GP6 binds LYN, FYN and FCER1G.
FCER1G binds SYK.
FCER1G activates PIK3CA group (PIK3CA, PIK3CB, PIK3CD, PIK3R2, PIK3R3, PIK3R1).
PIK3CA group indirectly activates the complex of LCP2 + BTK + PLCG2 and AKT3/AKT2/AKT1.
AKT3/AKT2/AKT1 activates NOS3 by phosphorylation.
NOS3 activates Nitric oxide.
Nitric oxide activates GUCY1A1/GUCY1A2/GUCY1B1.
GUCY1A1/GUCY1A2/GUCY1B1 activates 3',5'-Cyclic GMP.
3',5'-Cyclic GMP activates PRKG1/PRKG2.
PRKG1/PRKG2 activates MAPK14 group (MAPK14, MAPK13, MAPK12, MAPK11).
MAPK14 group activates MAPK3/MAPK1.
MAPK3/MAPK1 indirectly activates PLA2G4E group.
FYN activates FCER1G by phosphorylation.
LYN activates FCER1G by phosphorylation.
ITGA2/ITGB1 activates PIK3CA group.
Prostaglandin I2 activates PTGIR.
PTGIR activates 106969924 [GNAS]/106969942 [GNAS].
106969924 [GNAS]/106969942 [GNAS] activates ADCY1 group.
Phosphatidylinositol-3,4,5-trisphosphate activates RASGRP1/RASGRP2 and AKT3/AKT2/AKT1.
SYK activates PLCG2.
PLCG2 activates D-myo-Inositol 1,4,5-trisphosphate and Diacylglycerol.
ADAMTS13 inhibits VWF.
VWF activates the complex of GP1BA + 113597094 [GP1BB] group (113597094 [GP1BB], 113597914 [GP1BB], 128312478 [GP1BB], 128312479 [GP1BB]) + GP9 + GP5.
The complex of GP1BA + 113597094 [GP1BB] group + GP9 + GP5 binds LYN.
The complex of GP1BA + 113597094 [GP1BB] group + GP9 + GP5 activates PIK3CA group.
PTGS1 activates Prostaglandin H2 and Prostaglandin G2.
TBXAS1 activates Thromboxane A2.

[Genes]
VWF (106965451): von Willebrand factor [K03900]
MYLK3 (106965987): myosin light chain kinase 3 isoform X1 [K00907; EC 2.7.11.18]
STIM1 (106966007): stromal interaction molecule 1 isoform X1 [K16059]
RAP1B (106966345): ras-related protein Rap-1b [K07836]
ITGB1 (106967340): integrin beta-1 isoform X1 [K05719]
PPP1R12A (106967400): protein phosphatase 1 regulatory subunit 12A [K06270]
PPP1CC (106967586): serine/threonine-protein phosphatase PP1-gamma catalytic subunit [K06269; EC 3.1.3.16]
ORAI1 (106967590): calcium release-activated calcium channel protein 1 [K16056]
PPP1CB (106967920): serine/threonine-protein phosphatase PP1-beta catalytic subunit [K06269; EC 3.1.3.16]
ADCY1 (106968223): adenylate cyclase type 1 [K08041; EC 4.6.1.1]
SNAP23 (106968503): synaptosomal-associated protein 23 isoform X1 [K08508]
PLA2G4E (106968512): cytosolic phospholipase A2 epsilon isoform X1 [K16342; EC 3.1.1.4]
106968514: cytosolic phospholipase A2 beta isoform X1 [K16342; EC 3.1.1.4]
PLA2G4F (106968562): cytosolic phospholipase A2 zeta isoform X1 [K16342; EC 3.1.1.4]
PLCB2 (106968579): 1-phosphatidylinositol 4,5-bisphosphate phosphodiesterase beta-2 isoform X1 [K05858; EC 3.1.4.11]
PLA2G4D (106968584): cytosolic phospholipase A2 delta [K16342; EC 3.1.1.4]
ITPR2 (106968786): inositol 1,4,5-triphosphate receptor type 2 [K04959]
FYN (106968910): tyrosine-protein kinase Fyn isoform X1 [K05703; EC 2.7.10.2]
PIK3R2 (106969150): phosphatidylinositol 3-kinase regulatory subunit beta [K02649]
MAPK3 (106969232): mitogen-activated protein kinase 3 isoform X2 [K04371; EC 2.7.11.24]
ADCY6 (106969297): adenylate cyclase type 6 isoform X1 [K08046; EC 4.6.1.1]
PRKG1 (106969513): cGMP-dependent protein kinase 1 isoform X1 [K07376; EC 2.7.11.12]
NOS3 (106969560): nitric oxide synthase, endothelial isoform X1 [K13242; EC 1.14.13.39]
RAP1A (106969628): Ras-related protein Rap-1A [K04353]
106969924: neuroendocrine secretory protein 55 [K04632]
106969942: guanine nucleotide-binding protein G(s) subunit alpha isoform X1 [K04632]
COL1A2 (106969999): collagen type I alpha [K06236]
ROCK1 (106970030): rho-associated protein kinase 1 isoform X1 [K04514; EC 2.7.11.39]
TBXAS1 (106970434): thromboxane-A synthase [K01832; EC 5.3.99.5]
PPP1CA (106971182): serine/threonine-protein phosphatase PP1-alpha catalytic subunit [K06269; EC 3.1.3.16]
ADCY2 (106971248): adenylate cyclase type 2 isoform X1 [K08042; EC 4.6.1.1]
106971575: myosin regulatory light polypeptide 9 isoform X1 [K12757]
106971576: myosin regulatory light chain 12B [K12757]
GP1BA (106972394): platelet glycoprotein Ib alpha chain [K06261]
PIK3R6 (106972459): phosphoinositide 3-kinase regulatory subunit 6 isoform X1 [K21290]
PIK3R5 (106972460): phosphoinositide 3-kinase regulatory subunit 5 isoform X1 [K21290]
MAPK14 (106972759): mitogen-activated protein kinase 14 isoform X1 [K04441; EC 2.7.11.24]
MAPK13 (106972806): mitogen-activated protein kinase 13 isoform X1 [K04441; EC 2.7.11.24]
PIK3R3 (106973297): LOW QUALITY PROTEIN: phosphatidylinositol 3-kinase regulatory subunit gamma [K02649]
PRKACB (106973352): cAMP-dependent protein kinase catalytic subunit beta isoform X1 [K04345; EC 2.7.11.11]
LCP2 (106973445): lymphocyte cytosolic protein 2 [K07361]
PTGIR (106973575): prostacyclin receptor [K04263]
VASP (106973593): vasodilator-stimulated phosphoprotein isoform X1 [K06274]
ARHGAP35 (106973631): rho GTPase-activating protein 35 isoform X1 [K05732]
PIK3CA (106973880): phosphatidylinositol 4,5-bisphosphate 3-kinase catalytic subunit alpha isoform [K00922; EC 2.7.1.153]
ITGA2B (106974321): integrin alpha-IIb [K06476]
SRC (106974507): proto-oncogene tyrosine-protein kinase Src isoform X1 [K05704; EC 2.7.10.2]
ARHGEF12 (106974771): rho guanine nucleotide exchange factor 12 isoform X1 [K07532]
P2RY1 (106975191): P2Y purinoceptor 1 [K04270]
P2RY12 (106975200): P2Y purinoceptor 12 [K04298]
GNAQ (106975317): guanine nucleotide-binding protein G(q) subunit alpha [K04634]
GNA13 (106975340): guanine nucleotide-binding protein subunit alpha-13 isoform X1 [K04639]
AKT3 (106975558): RAC-gamma serine/threonine-protein kinase isoform X2 [K04456; EC 2.7.11.1]
ITPR3 (106976077): inositol 1,4,5-triphosphate receptor type 3 [K04960]
SYK (106976132): tyrosine-protein kinase SYK isoform X1 [K05855; EC 2.7.10.2]
MYLK4 (106976155): myosin light chain kinase family member 4 isoform X1 [K00907; EC 2.7.11.18]
ITGA2 (106976293): integrin alpha-2 isoform X1 [K06481]
GP5 (106976343): platelet glycoprotein V [K06260]
PLCB4 (106976431): 1-phosphatidylinositol 4,5-bisphosphate phosphodiesterase beta-4 isoform X1 [K05858; EC 3.1.4.11]
PLCB1 (106976432): 1-phosphatidylinositol 4,5-bisphosphate phosphodiesterase beta-1 isoform X1 [K05858; EC 3.1.4.11]
ADCY8 (106976879): adenylate cyclase type 8 isoform X1 [K08048; EC 4.6.1.1]
PRKG2 (106976911): cGMP-dependent protein kinase 2 isoform X1 [K19477; EC 2.7.11.12]
PIK3R1 (106976917): phosphatidylinositol 3-kinase regulatory subunit alpha isoform X2 [K02649]
ROCK2 (106977263): rho-associated protein kinase 2 isoform X1 [K17388; EC 2.7.11.39]
GP9 (106977715): platelet glycoprotein IX [K06263]
GNAI3 (106977809): guanine nucleotide-binding protein G(i) subunit alpha-3 [K04630]
PLA2G4A (106977949): cytosolic phospholipase A2 isoform X1 [K16342; EC 3.1.1.4]
F2 (106978029): prothrombin [K01313; EC 3.4.21.5]
VAMP8 (106978205): vesicle-associated membrane protein 8 isoform X1 [K08512]
FCER1G (106978536): high affinity immunoglobulin epsilon receptor subunit gamma [K07983]
ADCY9 (106978803): adenylate cyclase type 9 [K08049; EC 4.6.1.1]
ITPR1 (106978946): inositol 1,4,5-triphosphate receptor type 1 [K04958]
RHOA (106979239): transforming protein RhoA [K04513]
AKT2 (106979622): RAC-beta serine/threonine-protein kinase isoform X1 [K04456; EC 2.7.11.1]
COL3A1 (106979719): collagen type III alpha [K19720]
GP6 (106980948): platelet glycoprotein VI [K06264]
TLN1 (106981260): talin-1 isoform X1 [K06271]
FERMT3 (106981696): fermitin family homolog 3 [K17084]
PLCB3 (106981698): 1-phosphatidylinositol 4,5-bisphosphate phosphodiesterase beta-3 isoform X1 [K05858; EC 3.1.4.11]
RASGRP2 (106981708): RAS guanyl-releasing protein 2 [K12361]
GUCY1B1 (106982460): guanylate cyclase soluble subunit beta-1 isoform X1 [K12319; EC 4.6.1.2]
GUCY1A1 (106982463): guanylate cyclase soluble subunit alpha-1 [K12318; EC 4.6.1.2]
FGG (106982471): fibrinogen gamma chain [K03905]
FGA (106982472): fibrinogen alpha chain [K03903]
FGB (106982473): fibrinogen beta chain [K03904]
GNAI1 (106982494): guanine nucleotide-binding protein G(i) subunit alpha-1 [K04630]
LYN (106982528): tyrosine-protein kinase Lyn isoform X3 [K05854; EC 2.7.10.2]
GUCY1A2 (106983909): guanylate cyclase soluble subunit alpha-2 isoform X1 [K12318; EC 4.6.1.2]
PLCG2 (106984018): 1-phosphatidylinositol 4,5-bisphosphate phosphodiesterase gamma-2 isoform X1 [K05859; EC 3.1.4.11]
ADCY5 (106984082): adenylate cyclase type 5 isoform X1 [K08045; EC 4.6.1.1]
MYLK (106984088): myosin light chain kinase, smooth muscle isoform X6 [K00907; EC 2.7.11.18]
BTK (106984233): tyrosine-protein kinase BTK [K07370; EC 2.7.10.2]
PIK3CB (106984265): phosphatidylinositol 4,5-bisphosphate 3-kinase catalytic subunit beta isoform isoform X1 [K00922; EC 2.7.1.153]
ACTB (106984514): actin, cytoplasmic 1 [K05692]
PRKCZ (106984642): protein kinase C zeta type isoform X1 [K18952; EC 2.7.11.13]
PIK3CD (106984896): phosphatidylinositol 4,5-bisphosphate 3-kinase catalytic subunit delta isoform isoform X1 [K00922; EC 2.7.1.153]
AKT1 (106985046): RAC-alpha serine/threonine-protein kinase [K04456; EC 2.7.11.1]
COL1A1 (106985166): collagen type I alpha [K06236]
PRKACA (106985791): cAMP-dependent protein kinase catalytic subunit alpha isoform X1 [K04345; EC 2.7.11.11]
RASGRP1 (106985820): RAS guanyl-releasing protein 1 [K04350]
ADCY7 (106985835): adenylate cyclase type 7 isoform X4 [K08047; EC 4.6.1.1]
MYLK2 (106986013): myosin light chain kinase 2, skeletal/cardiac muscle [K00907; EC 2.7.11.18]
TLN2 (106986407): talin-2 isoform X1 [K06271]
PTGS1 (106986637): prostaglandin G/H synthase 1 [K00509; EC 1.14.99.1]
P2RX1 (106987363): P2X purinoceptor 1 [K05215]
ACTG1 (106987399): actin, cytoplasmic 2 [K05692]
APBB1IP (106987547): amyloid beta A4 precursor protein-binding family B member 1-interacting protein [K17704]
MAPK12 (106987636): mitogen-activated protein kinase 12 isoform X1 [K04441; EC 2.7.11.24]
MAPK11 (106987637): mitogen-activated protein kinase 11 isoform X1 [K04441; EC 2.7.11.24]
ARHGEF1 (106987699): rho guanine nucleotide exchange factor 1 isoform X2 [K12330]
PIK3CG (106987833): phosphatidylinositol 4,5-bisphosphate 3-kinase catalytic subunit gamma isoform isoform X1 [K21289; EC 2.7.1.153]
ADCY4 (106987869): adenylate cyclase type 4 isoform X5 [K08044; EC 4.6.1.1]
ADAMTS13 (106988263): A disintegrin and metalloproteinase with thrombospondin motifs 13 isoform X1 [K08627; EC 3.4.24.87]
ITGB3 (106988847): integrin beta-3 [K06493]
ADCY3 (106989109): adenylate cyclase type 3 isoform X1 [K08043; EC 4.6.1.1]
MAPK1 (106990008): mitogen-activated protein kinase 1 [K04371; EC 2.7.11.24]
PRKCI (106990045): protein kinase C iota type isoform X1 [K06069; EC 2.7.11.13]
F2RL3 (113593493): proteinase-activated receptor 4 isoform X1 [K04236]
TBXA2R (113596336): thromboxane A2 receptor isoform X1 [K04264]
113597094: platelet glycoprotein Ib beta chain [K06262]
113597914: platelet glycoprotein Ib beta chain [K06262]
128312478: platelet glycoprotein Ib beta chain [K06262]
128312479: platelet glycoprotein Ib beta chain [K06262]

[Compounds on the reference map, across all species]
ATP; ADP; Calcium cation; Diacylglycerol; Arachidonate; Prostaglandin H2; Nitric oxide; 3',5'-Cyclic AMP; 3',5'-Cyclic GMP; D-myo-Inositol 1,4,5-trisphosphate; Prostaglandin I2; Thromboxane A2; Prostaglandin G2; Phosphatidylinositol-3,4,5-trisphosphate

[Related pathways]
Arachidonic acid metabolism; Rap1 signaling pathway; Calcium signaling pathway; PI3K-Akt signaling pathway; Complement and coagulation cascades; Renal cell carcinoma
